Organism: Populus trichocarpa
Source: PlantGSEA

Genes (9):
Potri.005G162500, Potri.004G218200, Potri.005G134400, Potri.007G096400, Potri.003G015400, Potri.002G099700, Potri.004G138300, Potri.004G145500, Potri.T011000

Gene list: KEGG_SERINE/THREONINE-PROTEIN_KINASE_SRK2
serine/threonine-protein kinase SRK2
